# RNA processing > messenger ribonucleoparticle (mRNP) export > TREX-2 mRNP trafficking complex

Organism: Triticum dicoccoides
Source: MapMan bin assignment (PLAZA 5.0)

RNA processing > messenger ribonucleoparticle (mRNP) export > TREX-2 mRNP trafficking complex > scaffold component GANP/SAC3 (10):
LOC119277511, LOC119282721, LOC119344151, LOC119353567, LOC119362734, TRIDC1BG048760, TRIDC3AG051020, TRIDC4AG019430, TRIDC6AG054030, TRIDC6BG062870

RNA processing > messenger ribonucleoparticle (mRNP) export > TREX-2 mRNP trafficking complex > component PCID2/Thp1 (2):
LOC119309290, TRIDC5AG032500

RNA processing > messenger ribonucleoparticle (mRNP) export > TREX-2 mRNP trafficking complex > centrin component CEN1/2 (3):
- LOC119336170 (probable calcium-binding protein CML8)
- LOC119353777 (probable calcium-binding protein CML13)
- LOC119362960 (probable calcium-binding protein CML13)

RNA processing > messenger ribonucleoparticle (mRNP) export > TREX-2 mRNP trafficking complex > component DSS1/Sem1 (2):
- LOC119267973 (protein DELETION OF SUV3 SUPPRESSOR 1(I)-like)
- LOC119275838 (protein DELETION OF SUV3 SUPPRESSOR 1(I)-like)

Identifier: 16.10.2
Parent bin: RNA processing > messenger ribonucleoparticle (mRNP) export
Child terms with annotated genes: RNA processing > messenger ribonucleoparticle (mRNP) export > TREX-2 mRNP trafficking complex > scaffold component GANP/SAC3 (10); RNA processing > messenger ribonucleoparticle (mRNP) export > TREX-2 mRNP trafficking complex > component PCID2/Thp1 (2); RNA processing > messenger ribonucleoparticle (mRNP) export > TREX-2 mRNP trafficking complex > centrin component CEN1/2 (3); RNA processing > messenger ribonucleoparticle (mRNP) export > TREX-2 mRNP trafficking complex > component DSS1/Sem1 (2)
